Pathway: Pantothenate and CoA biosynthesis - Brachybacterium halotolerans subsp. kimchii
KEGG pathway bhh00770
Organism: Brachybacterium halotolerans subsp. kimchii (Prokaryotes > Bacteria > Actinomycetota > Brachybacterium)
The steps and any description are KEGG's general ones. This genome's genes are matched to them by orthology.
Class: Metabolism > Metabolism of cofactors and vitamins

Pantothenate biosynthesis, valine/L-aspartate => pantothenate (module M00119, partly present):
1) L-Valine <=> 3-Methyl-2-oxobutanoic acid. L-Valine + 2-Oxoglutarate <=> 3-Methyl-2-oxobutanoic acid + L-Glutamate (R01214, EC 2.6.1.42). Catalysed by branched-chain amino acid aminotransferase: Bra3105_01005.
2) 3-Methyl-2-oxobutanoic acid => 2-Dehydropantoate. 5,10-Methylenetetrahydrofolate + 3-Methyl-2-oxobutanoic acid + H2O <=> Tetrahydrofolate + 2-Dehydropantoate (R01226, EC 2.1.2.11). Catalysed by 3-methyl-2-oxobutanoate hydroxymethyltransferase: panB (Bra3105_02005).
3) 2-Dehydropantoate <=> (R)-Pantoate. Reaction R02472. No gene is listed for this step.
4) New starting compound: L-Aspartate => beta-Alanine. L-Aspartate <=> beta-Alanine + CO2 (R00489, EC 4.1.1.11). Catalysed by aspartate 1-decarboxylase: Bra3105_04125.
5) (R)-Pantoate + beta-Alanine => Pantothenate. ATP + (R)-Pantoate + beta-Alanine <=> AMP + Diphosphate + Pantothenate (R02473, EC 6.3.2.1). Catalysed by pantoate--beta-alanine ligase: panC (Bra3105_03970).

Further reactions:
- D-4'-Phosphopantothenate => (R)-4'-Phosphopantothenoyl-L-cysteine. CTP + D-4'-Phosphopantothenate + L-Cysteine <=> CMP + Diphosphate + (R)-4'-Phosphopantothenoyl-L-cysteine (R04231, EC 6.3.2.5). Catalysed by phosphopantothenoylcysteine decarboxylase / phosphopantothenate---cysteine ligase: coaBC (Bra3105_02930).
- (R)-4'-Phosphopantothenoyl-L-cysteine => Pantetheine 4'-phosphate. (R)-4'-Phosphopantothenoyl-L-cysteine <=> Pantetheine 4'-phosphate + CO2 (R03269, EC 4.1.1.36). Catalysed by phosphopantothenoylcysteine decarboxylase / phosphopantothenate---cysteine ligase: coaBC.
- Pantetheine 4'-phosphate <=> Dephospho-CoA. ATP + Pantetheine 4'-phosphate <=> Diphosphate + Dephospho-CoA (R03035, EC 2.7.7.3). Catalysed by pantetheine-phosphate adenylyltransferase: coaD (Bra3105_01405).
- Pantothenate => D-4'-Phosphopantothenate. ATP + Pantothenate <=> ADP + D-4'-Phosphopantothenate (R03018, EC 2.7.1.33). Catalysed by type I pantothenate kinase: coaA (Bra3105_16215).
- 3-Aminopropanal => beta-Alanine. 3-Aminopropanal + NAD+ + H2O <=> beta-Alanine + NADH + H+ (R00904, EC 1.2.1.3). Catalysed by aldehyde dehydrogenase (NAD+): Bra3105_11990.
- CoA + Apo-[acyl-carrier protein] => Acyl-carrier protein + Adenosine 3',5'-bisphosphate. CoA + Apo-[acyl-carrier protein] <=> Adenosine 3',5'-bisphosphate + Acyl-carrier protein (R01625, EC 2.7.8.7). Catalysed by holo-[acyl-carrier protein] synthase: Bra3105_16225.
- Pyruvate => (S)-2-Acetolactate. (S)-2-Acetolactate + CO2 <=> 2 Pyruvate (R00226, EC 2.2.1.6). Catalysed by acetolactate synthase I/II/III large subunit: Bra3105_00980; acetolactate synthase I/III small subunit: ilvN (Bra3105_00985).
- (S)-2-Acetolactate => (R)-2,3-Dihydroxy-3-methylbutanoate. (R)-2,3-Dihydroxy-3-methylbutanoate + NADP+ <=> (S)-2-Acetolactate + NADPH + H+ (R04439, EC 1.1.1.86). Catalysed by ketol-acid reductoisomerase: ilvC (Bra3105_00990).
- (R)-2,3-Dihydroxy-3-methylbutanoate => 3-Methyl-2-oxobutanoic acid. (R)-2,3-Dihydroxy-3-methylbutanoate <=> 3-Methyl-2-oxobutanoic acid + H2O (R04441, EC 4.2.1.9). Catalysed by dihydroxy-acid dehydratase: ilvD (Bra3105_00955), ilvD (Bra3105_06075).
- 3-Ureidopropionate => beta-Alanine. 3-Ureidopropionate + H2O <=> beta-Alanine + CO2 + Ammonia (R00905, EC 3.5.1.6). Catalysed by beta-ureidopropionase / N-carbamoyl-L-amino-acid hydrolase: Bra3105_10520.
- Pantetheine => Pantetheine 4'-phosphate. ATP + Pantetheine <=> ADP + Pantetheine 4'-phosphate (R02971, EC 2.7.1.33). Catalysed by type I pantothenate kinase: coaA.
- N-((R)-Pantothenoyl)-L-cysteine => (R)-4'-Phosphopantothenoyl-L-cysteine. ATP + N-((R)-Pantothenoyl)-L-cysteine <=> ADP + (R)-4'-Phosphopantothenoyl-L-cysteine (R04391, EC 2.7.1.33). Catalysed by type I pantothenate kinase: coaA.

Modules complete in this genome:
- Valine/isoleucine biosynthesis, pyruvate => valine / 2-oxobutanoate => isoleucine (M00019)
